# Photosynthesis > photophosphorylation > photosystem I > PS-I complex > component PsaH

Organism: Panicum hallii
Source: MapMan bin assignment (PLAZA 5.0)

Genes assigned to this bin (1):
- Pahal.3G183700

Identifier: 1.1.4.2.8
Parent bin: Photosynthesis > photophosphorylation > photosystem I > PS-I complex
